Organism: Homo sapiens
Modification: phosphorylation
Evidence: text mining, prediction, high-throughput screens or automatic expansion of pathway diagrams; not curated as such by hand; the effect may be indirect

Proteins and sites reported downstream:
- DAB2: Ser24 [Sparser; PMID 33557943]
- ULK1: Ser758 [REACH; PMID 25475140]

Upstream protein: PLD1
Protein name: Phospholipase D1